Threonine and Lysine Metabolism in Virgibacillus soli PL205
Subsystem of EMBL GEMs Virgibacillus soli PL205, a genome-scale metabolic model of Virgibacillus soli PL205. It holds 13 reactions and 15 genes.
The model file names no subsystems; reactions are grouped by the subsystem or pathway that their identifiers have in BiGG, VMH, KEGG or MetaCyc, so a group may be only a fragment of its pathway.

- L-Aspartate + ATP ⇌ 4-Phospho-L-aspartate + ADP in the cytosol. Aspartate kinase (EC 2.7.2.4), encoded by WP_057985070.1 or WP_057989303.1.
- L-Aspartate 4-semialdehyde + NADP+ + Phosphate ⇌ 4-Phospho-L-aspartate + H+ + NADPH in the cytosol. Aspartate-semialdehyde dehydrogenase (EC 1.2.1.11), encoded by WP_057989305.1.
- L-Homoserine + NADP+ ⇌ L-Aspartate 4-semialdehyde + H+ + NADPH in the cytosol. Homoserine dehydrogenase (NADPH) (EC 1.1.1.3), encoded by WP_057987554.1.
- L-Aspartate 4-semialdehyde + Pyruvate → 2,3-Dihydrodipicolinate + H+ + 2 H2O in the cytosol. Dihydrodipicolinate synthase, encoded by WP_057989301.1.
- 2,3-Dihydrodipicolinate + H+ + NADPH → NADP+ + 2,3,4,5-Tetrahydrodipicolinate in the cytosol. Dihydrodipicolinate reductase (NADPH) (EC 1.3.1.26), encoded by WP_057988248.1.
- H2O + Succinyl-CoA + 2,3,4,5-Tetrahydrodipicolinate → CoA + N-Succinyl-2-L-amino-6-oxoheptanedioate in the cytosol. Tetrahydrodipicolinate succinylase (EC 2.3.1.117), encoded by WP_057984024.1 or WP_083492309.1.
- 2-Oxoglutarate + N-Succinyl-LL-2,6-diaminoheptanedioate ⇌ L-Glutamate + N-Succinyl-2-L-amino-6-oxoheptanedioate in the cytosol. Succinyldiaminopimelate transaminase (EC 2.6.1.17), no gene assigned.
- ATP + L-Homoserine → ADP + H+ + O-Phospho-L-homoserine in the cytosol. Homoserine kinase (EC 2.7.1.39), encoded by WP_057987596.1.
- H2O + O-Phospho-L-homoserine → Phosphate + L-Threonine in the cytosol. Threonine synthase (EC 4.2.3.1), encoded by WP_057987556.1.
- H2O + N-Succinyl-LL-2,6-diaminoheptanedioate → LL-2,6-Diaminoheptanedioate + Succinate in the cytosol. Succinyl-diaminopimelate desuccinylase (EC 3.5.1.18), encoded by WP_057981904.1 or WP_057982118.1 or WP_057984945.1.
- LL-2,6-Diaminoheptanedioate ⇌ Meso-2,6-Diaminoheptanedioate in the cytosol. Diaminopimelate epimerase (EC 5.1.1.7), no gene assigned.
- Meso-2,6-Diaminoheptanedioate + H+ → CO2 + L-Lysine in the cytosol. Diaminopimelate decarboxylase (EC 4.1.1.20), encoded by WP_057989522.1.
- H+ + L-Lysine → 1,5-Diaminopentane + CO2 in the cytosol. Lysine decarboxylase (EC 4.1.1.18), encoded by WP_057987645.1.

Genes: WP_057989305.1, WP_057985070.1, WP_057989303.1, WP_057989522.1, WP_057988248.1, WP_057989301.1, WP_057987554.1, WP_057987596.1, WP_057987645.1, WP_057981904.1, WP_057982118.1, WP_057984945.1, WP_057984024.1, WP_083492309.1, WP_057987556.1